AA127G00015 targets
Aethionema arabicum, PlantRegMap

Method: promoter motif matches that lie in conserved elements or pass the FunTFBS conservation filter

Targets with a functional binding site (FunTFBS) (40):
AA10G00473, AA127G00014, AA132G00004, AA137G00003, AA13G00019, AA17G00021, AA19G00229, AA21G00417, AA23G00082, AA26G00527, AA30G00142, AA30G00224, AA31G00338, AA32G00236, AA32G00390, AA32G00975, AA37G00091, AA37G00092, AA39G00295, AA40G00287, AA40G00372, AA40G00373, AA46G00056, AA4G00002, AA4G00003,
AA4G00211, AA4G00263, AA4G00315, AA4G00325, AA53G01175, AA60G00062, AA6G00094, AA6G00095, AA7G00005, AA87G00078, AA8G00090, AA8G00258, AA8G00259, AA93G00012, AA93G00085

Targets with a motif in a conserved element (865):
AA100G00008, AA101G00004, AA101G00010, AA102G00026, AA102G00056, AA102G00062, AA102G00071, AA102G00106, AA102G00121, AA102G00127, AA102G00228, AA102G00276, AA102G00287, AA1036G00004, AA105G00022, AA105G00023, AA105G00025, AA105G00038, AA109G00007, AA10G00018, AA10G00025, AA10G00047, AA10G00063, AA10G00083, AA10G00136,
AA10G00153, AA10G00167, AA10G00168, AA10G00204, AA10G00208, AA10G00246, AA10G00290, AA10G00291, AA10G00328, AA10G00337, AA10G00342, AA10G00343, AA10G00359, AA10G00372, AA10G00392, AA10G00408, AA10G00462, AA10G00470, AA10G00483, AA112G00003, AA114G00009, AA118G00008, AA118G00043, AA118G00055, AA118G00074,
AA11G00036, AA11G00044, AA11G00046, AA11G00077, AA11G00091, AA11G00092, AA11G00098, AA123G00026, AA123G00061, AA123G00077, AA123G00098, AA123G00112, AA123G00158, AA123G00173, AA127G00006, AA12G00063, AA12G00075, AA12G00148, AA12G00162, AA12G00173, AA131G00008, AA134G00018, AA13G00045, AA13G00046, AA13G00055,
AA13G00060, AA13G00068, AA13G00073, AA13G00089, AA13G00091, AA13G00124, AA13G00136, AA148G00002, AA14G00007, AA14G00010, AA14G00012, AA150G00002, AA150G00004, AA151G00009, AA156G00001, AA15G00022, AA15G00023, AA15G00139, AA15G00147, AA15G00169, AA15G00173, AA15G00256, AA15G00283, AA168G00008, AA168G00009,
AA168G00039, AA16G00076, AA16G00084, AA16G00085, AA176G00005, AA17G00042, AA17G00095, AA17G00107, AA17G00126, AA182G00001, AA184G00003, AA184G00004, AA18G00010, AA18G00056, AA18G00144, AA18G00146, AA18G00162, AA18G00214, AA198G00003, AA198G00004, AA198G00024, AA19G00003, AA19G00033, AA19G00038, AA19G00079,
AA19G00093, AA19G00113, AA19G00116, AA19G00121, AA19G00168, AA19G00169, AA19G00203, AA19G00227, AA19G00272, AA19G00315, AA19G00317, AA19G00325, AA19G00333, AA19G00347, AA19G00367, AA19G00371, AA1G00015, AA1G00109, AA1G00110, AA1G00111, AA1G00112, AA1G00114, AA1G00142, AA209G00005, AA20G00009,
AA20G00072, AA20G00100, AA20G00127, AA20G00130, AA20G00134, AA216G00006, AA21G00021, AA21G00057, AA21G00100, AA21G00111, AA21G00112, AA21G00205, AA21G00225, AA21G00246, AA21G00280, AA21G00290, AA21G00295, AA21G00347, AA21G00475, AA21G00476, AA21G00482, AA21G00483, AA21G00560, AA21G00562, AA21G00569,
AA228G00020, AA22G00003, AA22G00076, AA22G00112, AA231G00010, AA23G00014, AA23G00034, AA23G00098, AA24G00001, AA24G00047, AA25G00035, AA25G00040, AA25G00052, AA25G00162, AA263G00008, AA26G00007, AA26G00028, AA26G00052, AA26G00092, AA26G00104, AA26G00130, AA26G00131, AA26G00150, AA26G00161, AA26G00165,
AA26G00213, AA26G00249, AA26G00258, AA26G00262, AA26G00318, AA26G00378, AA26G00394, AA26G00410, AA26G00438, AA26G00477, AA26G00479, AA26G00502, AA26G00511, AA26G00568, AA26G00575, AA26G00584, AA26G00587, AA26G00595, AA26G00596, AA26G00604, AA26G00605, AA26G00619, AA26G00656, AA26G00663, AA26G00664,
AA26G00665, AA26G00666, AA26G00675, AA26G00744, AA26G00771, AA26G00780, AA26G00788, AA26G00789, AA271G00008, AA273G00001, AA27G00026, AA27G00036, AA27G00198, AA288G00002, AA295G00001, AA296G00005, AA29G00042, AA29G00072, AA29G00076, AA29G00086, AA29G00099, AA29G00100, AA29G00102, AA29G00108, AA29G00114,
AA29G00139, AA29G00156, AA29G00170, AA29G00204, AA29G00213, AA29G00214, AA29G00216, AA29G00236, AA29G00258, AA29G00280, AA29G00281, AA29G00313, AA29G00319, AA2G00016, AA2G00035, AA2G00087, AA2G00093, AA2G00102, AA2G00109, AA2G00150, AA2G00188, AA2G00215, AA2G00218, AA2G00229, AA30G00072,
AA30G00076, AA30G00077, AA30G00123, AA30G00147, AA30G00175, AA30G00177, AA30G00182, AA30G00185, AA30G00187, AA30G00199, AA30G00278, AA30G00299, AA30G00307, AA30G00347, AA30G00365, AA312G00001, AA314G00003, AA31G00041, AA31G00048, AA31G00069, AA31G00072, AA31G00095, AA31G00097, AA31G00098, AA31G00101,
AA31G00106, AA31G00116, AA31G00164, AA31G00183, AA31G00215, AA31G00216, AA31G00231, AA31G00233, AA31G00281, AA31G00282, AA31G00289, AA31G00290, AA31G00305, AA31G00341, AA31G00346, AA31G00368, AA31G00379, AA31G00389, AA31G00407, AA31G00421, AA31G00425, AA31G00431, AA31G00436, AA31G00437, AA31G00456,
AA31G00462, AA31G00463, AA31G00539, AA31G00551, AA31G00603, AA31G00640, AA31G00645, AA31G00659, AA31G00663, AA31G00664, AA31G00730, AA31G00740, AA31G00756, AA31G00765, AA31G00779, AA31G00792, AA31G00816, AA31G00846, AA31G00853, AA31G00860, AA31G00862, AA326G00006, AA32G00062, AA32G00063, AA32G00064,
AA32G00065, AA32G00066, AA32G00067, AA32G00068, AA32G00069, AA32G00070, AA32G00071, AA32G00072, AA32G00076, AA32G00099, AA32G00100, AA32G00101, AA32G00187, AA32G00214, AA32G00215, AA32G00240, AA32G00248, AA32G00265, AA32G00316, AA32G00345, AA32G00358, AA32G00368, AA32G00414, AA32G00451, AA32G00485,
AA32G00496, AA32G00504, AA32G00519, AA32G00530, AA32G00537, AA32G00541, AA32G00603, AA32G00611, AA32G00685, AA32G00723, AA32G00733, AA32G00740, AA32G00741, AA32G00760, AA32G00761, AA32G00762, AA32G00763, AA32G00785, AA32G00814, AA32G00815, AA32G00816, AA32G00817, AA32G00818, AA32G00819, AA32G00820,
AA32G00821, AA32G00822, AA32G00823, AA32G00867, AA32G00904, AA32G00927, AA32G00942, AA32G00991, AA32G01003, AA32G01004, AA32G01012, AA32G01017, AA32G01062, AA32G01077, AA32G01086, AA32G01123, AA32G01168, AA32G01180, AA32G01185, AA32G01192, AA332G00001, AA334G00001, AA33G00034, AA33G00038, AA33G00053,
AA33G00058, AA33G00066, AA33G00087, AA33G00127, AA33G00128, AA33G00129, AA33G00136, AA33G00137, AA33G00142, AA33G00185, AA33G00224, AA33G00235, AA33G00249, AA33G00250, AA33G00311, AA34G00038, AA34G00049, AA35G00001, AA35G00048, AA35G00049, AA35G00060, AA35G00076, AA36G00029, AA37G00029, AA37G00051,
AA37G00053, AA37G00098, AA37G00145, AA38G00059, AA38G00075, AA38G00095, AA38G00096, AA394G00010, AA394G00011, AA39G00102, AA39G00147, AA39G00159, AA39G00198, AA39G00199, AA39G00251, AA39G00253, AA39G00269, AA39G00329, AA39G00336, AA39G00367, AA39G00368, AA39G00379, AA39G00455, AA39G00481, AA39G00500,
AA39G00550, AA39G00644, AA39G00658, AA39G00668, AA39G00669, AA39G00695, AA39G00713, AA39G00764, AA39G00765, AA39G00769, AA39G00780, AA39G00787, AA39G00795, AA3G00027, AA3G00085, AA3G00107, AA3G00111, AA3G00180, AA3G00196, AA3G00258, AA3G00282, AA40G00040, AA40G00044, AA40G00055, AA40G00085,
AA40G00086, AA40G00129, AA40G00155, AA40G00207, AA40G00216, AA40G00218, AA40G00251, AA40G00289, AA40G00292, AA40G00366, AA40G00375, AA40G00414, AA40G00475, AA40G00476, AA40G00482, AA40G00486, AA40G00491, AA40G00495, AA40G00532, AA40G00617, AA40G00618, AA40G00652, AA41G00005, AA41G00006, AA41G00023,
AA428G00003, AA43G00001, AA43G00002, AA43G00003, AA44G00025, AA44G00057, AA44G00136, AA44G00151, AA44G00152, AA44G00182, AA44G00223, AA44G00234, AA44G00252, AA44G00259, AA44G00275, AA44G00299, AA44G00302, AA44G00337, AA44G00380, AA44G00435, AA44G00449, AA44G00477, AA44G00565, AA44G00578, AA44G00594,
AA44G00622, AA44G00629, AA44G00701, AA44G00705, AA44G00718, AA44G00719, AA44G00727, AA455G00001, AA45G00004, AA45G00033, AA46G00051, AA46G00058, AA46G00117, AA46G00125, AA46G00145, AA46G00219, AA476G00001, AA48G00019, AA4G00038, AA4G00063, AA4G00077, AA4G00078, AA4G00085, AA4G00135, AA4G00156,
AA4G00158, AA4G00160, AA4G00174, AA4G00177, AA4G00181, AA4G00248, AA4G00269, AA4G00282, AA4G00284, AA4G00296, AA50G00024, AA529G00004, AA52G00039, AA53G00004, AA53G00005, AA53G00043, AA53G00208, AA53G00224, AA53G00231, AA53G00315, AA53G00316, AA53G00329, AA53G00360, AA53G00361, AA53G00424,
AA53G00428, AA53G00459, AA53G00519, AA53G00541, AA53G00560, AA53G00570, AA53G00572, AA53G00578, AA53G00608, AA53G00622, AA53G00624, AA53G00625, AA53G00630, AA53G00654, AA53G00657, AA53G00696, AA53G00704, AA53G00705, AA53G00734, AA53G00735, AA53G00747, AA53G00782, AA53G00783, AA53G00828, AA53G00855,
AA53G00857, AA53G00870, AA53G00871, AA53G00874, AA53G00922, AA53G00933, AA53G01030, AA53G01060, AA53G01123, AA53G01279, AA53G01280, AA53G01303, AA53G01329, AA53G01335, AA53G01336, AA53G01403, AA53G01406, AA53G01412, AA54G00043, AA54G00045, AA54G00063, AA54G00071, AA54G00085, AA54G00106, AA54G00182,
AA54G00190, AA54G00195, AA54G00274, AA54G00306, AA54G00307, AA54G00312, AA54G00342, AA54G00422, AA55G00047, AA55G00067, AA56G00004, AA56G00038, AA57G00025, AA57G00026, AA57G00175, AA57G00178, AA57G00213, AA57G00219, AA57G00240, AA57G00243, AA57G00244, AA57G00248, AA57G00249, AA57G00284, AA57G00298,
AA57G00351, AA57G00362, AA57G00392, AA57G00432, AA586G00001, AA5G00039, AA5G00051, AA5G00092, AA5G00124, AA5G00156, AA5G00168, AA5G00181, AA5G00208, AA5G00238, AA5G00239, AA5G00243, AA60G00022, AA60G00050, AA60G00051, AA60G00060, AA60G00061, AA60G00064, AA60G00082, AA60G00119, AA60G00174,
AA60G00175, AA60G00177, AA60G00203, AA60G00238, AA60G00287, AA60G00291, AA61G00045, AA61G00066, AA61G00067, AA61G00085, AA61G00086, AA61G00123, AA61G00152, AA61G00248, AA61G00251, AA61G00252, AA61G00286, AA61G00291, AA61G00334, AA61G00352, AA61G00490, AA61G00499, AA61G00522, AA61G00548, AA61G00565,
AA61G00580, AA61G00596, AA61G00609, AA61G00610, AA61G00615, AA61G00661, AA61G00668, AA62G00022, AA62G00025, AA62G00026, AA62G00027, AA62G00028, AA62G00029, AA62G00030, AA62G00031, AA62G00032, AA62G00033, AA62G00034, AA62G00035, AA62G00036, AA63G00003, AA63G00029, AA63G00033, AA65G00017, AA65G00028,
AA65G00051, AA65G00061, AA65G00083, AA65G00101, AA65G00124, AA65G00152, AA65G00183, AA65G00198, AA65G00253, AA65G00295, AA65G00296, AA65G00325, AA65G00371, AA679G00001, AA67G00004, AA693G00002, AA6G00127, AA6G00129, AA6G00233, AA6G00255, AA6G00270, AA6G00308, AA6G00320, AA70G00004, AA70G00030,
AA72G00018, AA74G00002, AA74G00007, AA74G00013, AA74G00031, AA75G00002, AA75G00037, AA75G00048, AA77G00023, AA77G00037, AA79G00010, AA79G00014, AA79G00032, AA79G00043, AA79G00044, AA7G00014, AA7G00018, AA7G00039, AA7G00067, AA7G00102, AA7G00115, AA7G00144, AA80G00004, AA80G00011, AA81G00016,
AA81G00031, AA81G00051, AA81G00064, AA83G00008, AA87G00006, AA87G00009, AA87G00082, AA87G00089, AA87G00091, AA87G00098, AA87G00099, AA87G00127, AA87G00134, AA87G00225, AA87G00226, AA87G00229, AA87G00258, AA87G00289, AA87G00292, AA87G00374, AA89G00022, AA89G00032, AA8G00008, AA8G00010, AA8G00020,
AA8G00021, AA8G00038, AA8G00067, AA8G00088, AA8G00093, AA8G00135, AA8G00177, AA8G00192, AA8G00218, AA8G00230, AA8G00231, AA8G00234, AA8G00241, AA8G00257, AA8G00280, AA8G00327, AA8G00365, AA90G00033, AA91G00011, AA93G00030, AA93G00057, AA93G00107, AA93G00175, AA93G00205, AA93G00235,
AA96G00011, AA96G00032, AA96G00059, AA96G00090, AA96G00120, AA96G00130, AA97G00025, AA97G00036, AA99G00009, AA99G00016, AA9G00010, AA9G00064, AA9G00085, AA9G00123, AA9G00205
